2-deoxy-D-ribose 1-phosphate degradation in Endozoicomonas elysicola

Class: Carbohydrate degradation. Proteins placed by automatic annotation (unreviewed entries).

Sub-pathway: D-glyceraldehyde 3-phosphate and acetaldehyde from 2-deoxy-alpha-D-ribose 1-phosphate
Step 2 of 2: deoxyribose-phosphate aldolase (EC 4.1.2.4). Genes: deoC (GV64_01135, A0A081K5V2)
  2-deoxy-D-ribose 5-phosphate = D-glyceraldehyde 3-phosphate + acetaldehyde [RHEA:12821]
